RNA biosynthesis > RNA polymerase II-dependent transcription > transcription elongation > SPT4-SPT5 transcription elongation complex > component SPT5
Cucumis sativus, MapMan bin assignment (MapMan store resource 536)

Identifier: 15.3.5.3.2
Parent bin: RNA biosynthesis > RNA polymerase II-dependent transcription > transcription elongation > SPT4-SPT5 transcription elongation complex

Genes assigned to this bin (1):
- csav3_6g031000
